One subsystem of Lelliottia_amnigena_S16_bc16_testmultiplegenomes (TheMEMOLab/SalmonMicrobialGenomeAtlas_SMGA), a genome-scale metabolic model of Lelliottia amnigena: 15 reactions and 13 genes.
The model file names no subsystems; reactions are grouped by the subsystem or pathway that their identifiers have in BiGG, VMH, KEGG or MetaCyc, so a group may be only a fragment of its pathway.

reaction | equation | compartment | EC | gene rule | PMID
GTP 8 9 hydrolase | H2O + GTP => Formamidopyrimidine nucleoside triphosphate | cytosol | 3.5.4.16 | Lelliottia_amnigena_S16_bc16__testmultiplegenomes.RAST.CDS.4023 | -
formamidopyrimidine nucleoside triphosphate amidohydrolase | H2O + Formamidopyrimidine nucleoside triphosphate <=> H+ + Formate + 2,5-Diaminopyrimidine nucleoside triphosphate | cytosol | 3.5.4.16 | Lelliottia_amnigena_S16_bc16__testmultiplegenomes.RAST.CDS.4023 | -
2 5 Diaminopyrimidine nucleoside triphosphate mutase | 2,5-Diaminopyrimidine nucleoside triphosphate <=> 2,5-Diamino-6-(5-triphosphoryl-3,4-trihydroxy-2-oxopentyl)- amino-4-oxopyrimidine | cytosol | 3.5.4.16 | Lelliottia_amnigena_S16_bc16__testmultiplegenomes.RAST.CDS.4023 | -
2 Amino 4 hydroxy 6 erythro 1 2 3 trihydroxypropyl dihydropteridine triphosphate hydrolase | 2,5-Diamino-6-(5-triphosphoryl-3,4-trihydroxy-2-oxopentyl)- amino-4-oxopyrimidine => H2O + 2-Amino-4-hydroxy-6-(erythro-1,2,3-trihydroxypropyl)dihydropteridine triphosphate | cytosol | 3.5.4.16 | Lelliottia_amnigena_S16_bc16__testmultiplegenomes.RAST.CDS.1107 or Lelliottia_amnigena_S16_bc16__testmultiplegenomes.RAST.CDS.4023 | -
2 Amino 4 hydroxy 6 erythro 1 2 3 trihydroxypropyl dihydropteridine triphosphate phosphohydrolase alkaline optimum | 3 H2O + 2-Amino-4-hydroxy-6-(erythro-1,2,3-trihydroxypropyl)dihydropteridine triphosphate => 3 H+ + 3 Phosphate + Dihydroneopterin | cytosol | 3.1.3.1 | Lelliottia_amnigena_S16_bc16__testmultiplegenomes.RAST.CDS.1492 | -
2 amino 4 hydroxy 6 D erythro 1 2 3 trihydroxypropyl 7 8 dihydropteridine glycolaldehyde lyase | Dihydroneopterin <=> Glycolaldehyde + 6-hydroxymethyl dihydropterin | cytosol | 4.1.2.25 | Lelliottia_amnigena_S16_bc16__testmultiplegenomes.RAST.CDS.3139 | -
2 amino 4 hydroxy 6 hydroxymethyl 7 8 dihydropteridine 4 aminobenzoate 2 amino 4 hydroxydihydropteridine 6 methenyltransferase | 4-Aminobenzoate + 6-hydroxymethyl dihydropterin <=> H2O + Dihydropteroate | cytosol | 2.5.1.15 | Lelliottia_amnigena_S16_bc16__testmultiplegenomes.RAST.CDS.3010 or Lelliottia_amnigena_S16_bc16__testmultiplegenomes.RAST.CDS.1627 | -
7 8 dihydropteroate L glutamate ligase ADP forming | ATP + L-Glutamate + Dihydropteroate => H+ + ADP + Phosphate + 7,8-Dihydrofolate | cytosol | 6.3.2.12, 6.3.2.17 | (Lelliottia_amnigena_S16_bc16__testmultiplegenomes.RAST.CDS.3884 or Lelliottia_amnigena_S16_bc16__testmultiplegenomes.RAST.CDS.3883) and (Lelliottia_amnigena_S16_bc16__testmultiplegenomes.RAST.CDS.3883 or Lelliottia_amnigena_S16_bc16__testmultiplegenomes.RAST.CDS.3884) | -
ATP 2 amino 4 hydroxy 6 hydroxymethyl 7 8 dihydropteridine 6 pyrophosphotransferase | ATP + 6-hydroxymethyl dihydropterin => H+ + AMP + 6-hydroxymethyl-dihydropterin pyrophosphate | cytosol | 2.7.6.3 | Lelliottia_amnigena_S16_bc16__testmultiplegenomes.RAST.CDS.1627 | -
2 amino 4 hydroxy 6 hydroxymethyl 7 8 dihydropteridine diphosphate 4 aminobenzoate 2 amino 4 hydroxydihydropteridine 6 methenyltransferase | 4-Aminobenzoate + 6-hydroxymethyl-dihydropterin pyrophosphate => H+ + Diphosphate + Dihydropteroate | cytosol | 2.5.1.15 | Lelliottia_amnigena_S16_bc16__testmultiplegenomes.RAST.CDS.3010 or Lelliottia_amnigena_S16_bc16__testmultiplegenomes.RAST.CDS.1627 | -
R04638 | H2O + 2-Amino-4-hydroxy-6-(erythro-1,2,3-trihydroxypropyl)dihydropteridine triphosphate => 2 H+ + Diphosphate + Dihydroneopterin monophosphate | cytosol | 3.6.1.-, 3.6.1.67 | Lelliottia_amnigena_S16_bc16__testmultiplegenomes.RAST.CDS.4445 | -
chorismate L glutamine aminotransferase | L-Glutamine + Chorismate <=> L-Glutamate + 4-amino-4-deoxychorismate | cytosol | 2.6.1.85 | Lelliottia_amnigena_S16_bc16__testmultiplegenomes.RAST.CDS.2815 or Lelliottia_amnigena_S16_bc16__testmultiplegenomes.RAST.CDS.4505 | -
4 amino 4 deoxychorismate pyruvate lyase | 4-amino-4-deoxychorismate => H+ + Pyruvate + 4-Aminobenzoate | cytosol | 4.1.3.38 | Lelliottia_amnigena_S16_bc16__testmultiplegenomes.RAST.CDS.667 | -
5 6 7 8 tetrahydrobiopterin NAD plus oxidoreductase | H+ + NADH + 6,7-Dihydrobiopterin <=> NAD+ + Tetrahydrobiopterin | cytosol | 1.5.1.34, 1.6.99.7 | Lelliottia_amnigena_S16_bc16__testmultiplegenomes.RAST.CDS.1288 | -
5 6 7 8 tetrahydrobiopterin NADP plus oxidoreductase | H+ + NADPH + 6,7-Dihydrobiopterin <=> NADP+ + Tetrahydrobiopterin | cytosol | 1.5.1.34 | Lelliottia_amnigena_S16_bc16__testmultiplegenomes.RAST.CDS.1288 | -

Genes: Lelliottia_amnigena_S16_bc16__testmultiplegenomes.RAST.CDS.4023, Lelliottia_amnigena_S16_bc16__testmultiplegenomes.RAST.CDS.2815, Lelliottia_amnigena_S16_bc16__testmultiplegenomes.RAST.CDS.4505, Lelliottia_amnigena_S16_bc16__testmultiplegenomes.RAST.CDS.1288, Lelliottia_amnigena_S16_bc16__testmultiplegenomes.RAST.CDS.3884, Lelliottia_amnigena_S16_bc16__testmultiplegenomes.RAST.CDS.3883, Lelliottia_amnigena_S16_bc16__testmultiplegenomes.RAST.CDS.3010, Lelliottia_amnigena_S16_bc16__testmultiplegenomes.RAST.CDS.1627, Lelliottia_amnigena_S16_bc16__testmultiplegenomes.RAST.CDS.3139, Lelliottia_amnigena_S16_bc16__testmultiplegenomes.RAST.CDS.1492, Lelliottia_amnigena_S16_bc16__testmultiplegenomes.RAST.CDS.4445, Lelliottia_amnigena_S16_bc16__testmultiplegenomes.RAST.CDS.1107, Lelliottia_amnigena_S16_bc16__testmultiplegenomes.RAST.CDS.667

Subsystem: Folate biosynthesis